Organism: Phormidium nigroviride PCC 7112. Proteins placed by automatic annotation (unreviewed entries).

Sub-pathway: (R)-lactate from methylglyoxal
Step 2 of 2: hydroxyacylglutathione hydrolase (EC 3.1.2.6). Genes: gloB (Osc7112_3605, K9VKC2)
  an S-(2-hydroxyacyl)glutathione + H2O = a 2-hydroxy carboxylate + glutathione + H(+) [RHEA:21864]

Pathway: methylglyoxal degradation (secondary metabolite metabolism) in Phormidium nigroviride PCC 7112.
